One subsystem of EMBL GEMs Aureimonas altamirensis DSM 21988, a genome-scale metabolic model of Aureimonas altamirensis DSM 21988: 4 reactions and 3 genes.
The model file names no subsystems; reactions are grouped by the subsystem or pathway that their identifiers have in BiGG, VMH, KEGG or MetaCyc, so a group may be only a fragment of its pathway.

1. Adenylate kinase (d form)
   DAMP + DATP <-> 2 DADP  (cytosol)
   Genes: WP_060601057.1

2. Adenylate kinase
   CMP + CTP <-> 2 CDP  (cytosol)
   Genes: WP_060601057.1

3. Adenylate kinase
   CTP + DCMP <-> CDP + DCDP  (cytosol)
   Genes: WP_060601057.1

4. Sulfate adenylyltransferase, EC 2.7.7.4
   ATP + H+ + Sulfate -> Adenosine 5'-phosphosulfate + Diphosphate  (cytosol)
   Genes: WP_060609088.1 and WP_060609091.1

Subsystem: Nucleotides